# Glutathione metabolism - Gluconobacter thailandicus
KEGG pathway gti00480
Organism: Gluconobacter thailandicus (Prokaryotes > Bacteria > Alphaproteobacteria > Gluconobacter)
Derived from the reference map by orthology, which does not show that the pathway is active here.
Class: Metabolism > Metabolism of other amino acids

[Reactions]
5-Oxoproline => L-Glutamate. ATP + 5-Oxoproline + 2 H2O <=> ADP + Orthophosphate + L-Glutamate (R00251, EC 3.5.2.9). Catalysed by 5-oxoprolinase (ATP-hydrolysing) subunit A: FXF46_12305, FXF46_12330; 5-oxoprolinase (ATP-hydrolysing) subunit B: pxpB (FXF46_12295); 5-oxoprolinase (ATP-hydrolysing) subunit C: FXF46_12300.
Glutathione => Cys-Gly + L-Glutamate. Glutathione + H2O <=> Cys-Gly + L-Glutamate (R00494, EC 3.4.19.13). Catalysed by gamma-glutamyltranspeptidase / glutathione hydrolase: ggt (FXF46_03470), ggt (FXF46_07635), FXF46_08050, FXF46_11530.
Glutathione + L-Amino acid => (5-L-Glutamyl)-L-amino acid + Cys-Gly. Glutathione + L-Amino acid <=> Cys-Gly + (5-L-Glutamyl)-L-amino acid (R01262, EC 2.3.2.2). Catalysed by gamma-glutamyltranspeptidase / glutathione hydrolase: ggt, FXF46_08050, FXF46_11530.
R-S-Glutathione => R-S-Cysteinylglycine + L-Glutamate. R-S-Glutathione + H2O <=> R-S-Cysteinylglycine + L-Glutamate (R03916, EC 2.3.2.2). Catalysed by gamma-glutamyltranspeptidase / glutathione hydrolase: ggt, FXF46_08050, FXF46_11530.

[Modules complete in this genome]
Glutathione biosynthesis, glutamate => glutathione (M00118)
